Organism: Vitis vinifera
Source: PlantRegMap
Method: promoter scan with the factor's binding motif, no further support

Genes with the motif in their promoter (1039):
GSVIVG01028896001, GSVIVG01021136001, GSVIVG01019758001, GSVIVG01016701001, GSVIVG01033455001, GSVIVG01020522001, GSVIVG01016982001, GSVIVG01007961001, GSVIVG01009747001, GSVIVG01022800001, GSVIVG01000426001, GSVIVG01009936001, GSVIVG01024952001, GSVIVG01035910001, GSVIVG01007373001, GSVIVG01025825001, GSVIVG01023201001, GSVIVG01029312001, GSVIVG01027515001, GSVIVG01019998001, GSVIVG01014503001, GSVIVG01034929001, GSVIVG01001261001, GSVIVG01018591001, GSVIVG01032695001,
GSVIVG01033038001, GSVIVG01032594001, GSVIVG01012377001, GSVIVG01038613001, GSVIVG01026717001, GSVIVG01015125001, GSVIVG01025579001, GSVIVG01026690001, GSVIVG01004894001, GSVIVG01012328001, GSVIVG01008015001, GSVIVG01014502001, GSVIVG01015155001, GSVIVG01000237001, GSVIVG01027833001, GSVIVG01029865001, GSVIVG01025837001, GSVIVG01026154001, GSVIVG01015348001, GSVIVG01026015001, GSVIVG01018290001, GSVIVG01037163001, GSVIVG01033696001, GSVIVG01015639001, GSVIVG01018600001,
GSVIVG01010397001, GSVIVG01029266001, GSVIVG01019519001, GSVIVG01010768001, GSVIVG01025803001, GSVIVG01013749001, GSVIVG01010417001, GSVIVG01032917001, GSVIVG01032820001, GSVIVG01019145001, GSVIVG01023152001, GSVIVG01003827001, GSVIVG01020060001, GSVIVG01021206001, GSVIVG01016693001, GSVIVG01034260001, GSVIVG01030407001, GSVIVG01012875001, GSVIVG01010976001, GSVIVG01025300001, GSVIVG01018993001, GSVIVG01014364001, GSVIVG01004403001, GSVIVG01005970001, GSVIVG01028905001,
GSVIVG01004895001, GSVIVG01037496001, GSVIVG01030223001, GSVIVG01032972001, GSVIVG01034421001, GSVIVG01000402001, GSVIVG01010368001, GSVIVG01003266001, GSVIVG01007328001, GSVIVG01034340001, GSVIVG01020632001, GSVIVG01018949001, GSVIVG01021841001, GSVIVG01035728001, GSVIVG01034245001, GSVIVG01030766001, GSVIVG01036217001, GSVIVG01016458001, GSVIVG01018584001, GSVIVG01009324001, GSVIVG01018113001, GSVIVG01018131001, GSVIVG01020115001, GSVIVG01035950001, GSVIVG01000421001,
GSVIVG01032542001, GSVIVG01018249001, GSVIVG01008518001, GSVIVG01010857001, GSVIVG01003283001, GSVIVG01002272001, GSVIVG01030060001, GSVIVG01009084001, GSVIVG01034031001, GSVIVG01000549001, GSVIVG01011240001, GSVIVG01018061001, GSVIVG01023196001, GSVIVG01013233001, GSVIVG01017958001, GSVIVG01013666001, GSVIVG01037857001, GSVIVG01018062001, GSVIVG01035972001, GSVIVG01034617001, GSVIVG01006905001, GSVIVG01004822001, GSVIVG01010252001, GSVIVG01014363001, GSVIVG01010925001,
GSVIVG01027263001, GSVIVG01025366001, GSVIVG01016837001, GSVIVG01031613001, GSVIVG01023629001, GSVIVG01028425001, GSVIVG01032862001, GSVIVG01011402001, GSVIVG01008053001, GSVIVG01033901001, GSVIVG01036899001, GSVIVG01011960001, GSVIVG01015985001, GSVIVG01012039001, GSVIVG01010471001, GSVIVG01032701001, GSVIVG01016110001, GSVIVG01037216001, GSVIVG01008951001, GSVIVG01034367001, GSVIVG01010218001, GSVIVG01004941001, GSVIVG01009215001, GSVIVG01033084001, GSVIVG01010598001,
GSVIVG01012628001, GSVIVG01028265001, GSVIVG01012614001, GSVIVG01022161001, GSVIVG01033359001, GSVIVG01025313001, GSVIVG01000994001, GSVIVG01020116001, GSVIVG01024576001, GSVIVG01019753001, GSVIVG01018938001, GSVIVG01038134001, GSVIVG01013182001, GSVIVG01034334001, GSVIVG01031210001, GSVIVG01035079001, GSVIVG01008649001, GSVIVG01010746001, GSVIVG01017234001, GSVIVG01017922001, GSVIVG01027725001, GSVIVG01018917001, GSVIVG01014936001, GSVIVG01021190001, GSVIVG01034257001,
GSVIVG01022186001, GSVIVG01037689001, GSVIVG01038724001, GSVIVG01007731001, GSVIVG01010319001, GSVIVG01009140001, GSVIVG01030494001, GSVIVG01037383001, GSVIVG01002807001, GSVIVG01013879001, GSVIVG01000472001, GSVIVG01020058001, GSVIVG01016357001, GSVIVG01016151001, GSVIVG01002973001, GSVIVG01017324001, GSVIVG01019716001, GSVIVG01016390001, GSVIVG01009315001, GSVIVG01034629001, GSVIVG01004799001, GSVIVG01003941001, GSVIVG01027032001, GSVIVG01018749001, GSVIVG01024007001,
GSVIVG01026153001, GSVIVG01011136001, GSVIVG01008776001, GSVIVG01013207001, GSVIVG01015257001, GSVIVG01017611001, GSVIVG01007624001, GSVIVG01033290001, GSVIVG01003897001, GSVIVG01038093001, GSVIVG01036804001, GSVIVG01014428001, GSVIVG01001274001, GSVIVG01027862001, GSVIVG01021302001, GSVIVG01032868001, GSVIVG01019527001, GSVIVG01016288001, GSVIVG01034243001, GSVIVG01029095001, GSVIVG01010024001, GSVIVG01031212001, GSVIVG01015307001, GSVIVG01023873001, GSVIVG01027344001,
GSVIVG01004371001, GSVIVG01032716001, GSVIVG01015332001, GSVIVG01021149001, GSVIVG01038063001, GSVIVG01017007001, GSVIVG01031289001, GSVIVG01012590001, GSVIVG01011894001, GSVIVG01009955001, GSVIVG01019952001, GSVIVG01024034001, GSVIVG01005919001, GSVIVG01021009001, GSVIVG01022141001, GSVIVG01022423001, GSVIVG01017052001, GSVIVG01006709001, GSVIVG01027575001, GSVIVG01027846001, GSVIVG01035705001, GSVIVG01037695001, GSVIVG01031724001, GSVIVG01007596001, GSVIVG01033774001,
GSVIVG01007176001, GSVIVG01002138001, GSVIVG01020728001, GSVIVG01037186001, GSVIVG01017396001, GSVIVG01031432001, GSVIVG01023291001, GSVIVG01038630001, GSVIVG01002947001, GSVIVG01003557001, GSVIVG01009077001, GSVIVG01023796001, GSVIVG01011923001, GSVIVG01022120001, GSVIVG01000743001, GSVIVG01024205001, GSVIVG01032640001, GSVIVG01026642001, GSVIVG01014378001, GSVIVG01014334001, GSVIVG01027742001, GSVIVG01000716001, GSVIVG01034418001, GSVIVG01032030001, GSVIVG01029971001,
GSVIVG01008097001, GSVIVG01005305001, GSVIVG01026683001, GSVIVG01003459001, GSVIVG01034388001, GSVIVG01003162001, GSVIVG01014350001, GSVIVG01015324001, GSVIVG01017455001, GSVIVG01015500001, GSVIVG01038541001, GSVIVG01000847001, GSVIVG01024404001, GSVIVG01034756001, GSVIVG01002447001, GSVIVG01017101001, GSVIVG01031240001, GSVIVG01012567001, GSVIVG01003683001, GSVIVG01027212001, GSVIVG01032578001, GSVIVG01008863001, GSVIVG01027514001, GSVIVG01029923001, GSVIVG01008570001,
GSVIVG01001464001, GSVIVG01019653001, GSVIVG01033609001, GSVIVG01017501001, GSVIVG01026986001, GSVIVG01001437001, GSVIVG01001347001, GSVIVG01027018001, GSVIVG01027447001, GSVIVG01035949001, GSVIVG01032759001, GSVIVG01023451001, GSVIVG01006592001, GSVIVG01022325001, GSVIVG01013702001, GSVIVG01016786001, GSVIVG01019029001, GSVIVG01034755001, GSVIVG01003111001, GSVIVG01023862001, GSVIVG01035634001, GSVIVG01009521001, GSVIVG01032867001, GSVIVG01015633001, GSVIVG01011177001,
GSVIVG01024413001, GSVIVG01036709001, GSVIVG01033741001, GSVIVG01011438001, GSVIVG01031518001, GSVIVG01027437001, GSVIVG01037698001, GSVIVG01003555001, GSVIVG01037277001, GSVIVG01031290001, GSVIVG01015562001, GSVIVG01008079001, GSVIVG01017338001, GSVIVG01007403001, GSVIVG01020800001, GSVIVG01021617001, GSVIVG01007775001, GSVIVG01038738001, GSVIVG01030973001, GSVIVG01022292001, GSVIVG01025541001, GSVIVG01014240001, GSVIVG01006378001, GSVIVG01011820001, GSVIVG01031958001,
GSVIVG01024648001, GSVIVG01004264001, GSVIVG01017869001, GSVIVG01032706001, GSVIVG01034172001, GSVIVG01023269001, GSVIVG01017454001, GSVIVG01016353001, GSVIVG01019909001, GSVIVG01012716001, GSVIVG01000099001, GSVIVG01004827001, GSVIVG01023867001, GSVIVG01037843001, GSVIVG01027093001, GSVIVG01010747001, GSVIVG01017683001, GSVIVG01028990001, GSVIVG01026967001, GSVIVG01035861001, GSVIVG01033311001, GSVIVG01035122001, GSVIVG01031844001, GSVIVG01036535001, GSVIVG01019974001,
GSVIVG01034072001, GSVIVG01034509001, GSVIVG01028927001, GSVIVG01008977001, GSVIVG01017518001, GSVIVG01001697001, GSVIVG01035828001, GSVIVG01018955001, GSVIVG01019971001, GSVIVG01033047001, GSVIVG01032625001, GSVIVG01021834001, GSVIVG01025529001, GSVIVG01029749001, GSVIVG01027123001, GSVIVG01025959001, GSVIVG01035247001, GSVIVG01031275001, GSVIVG01031112001, GSVIVG01016726001, GSVIVG01035782001, GSVIVG01023000001, GSVIVG01007329001, GSVIVG01033059001, GSVIVG01002895001,
GSVIVG01013671001, GSVIVG01029026001, GSVIVG01010396001, GSVIVG01003548001, GSVIVG01015130001, GSVIVG01006715001, GSVIVG01001467001, GSVIVG01022033001, GSVIVG01034683001, GSVIVG01027930001, GSVIVG01018821001, GSVIVG01023270001, GSVIVG01009903001, GSVIVG01002635001, GSVIVG01035584001, GSVIVG01022265001, GSVIVG01023539001, GSVIVG01022606001, GSVIVG01034956001, GSVIVG01010355001, GSVIVG01022287001, GSVIVG01038568001, GSVIVG01030615001, GSVIVG01011977001, GSVIVG01007138001,
GSVIVG01025740001, GSVIVG01016674001, GSVIVG01022361001, GSVIVG01012218001, GSVIVG01001172001, GSVIVG01031507001, GSVIVG01026990001, GSVIVG01009345001, GSVIVG01037635001, GSVIVG01014222001, GSVIVG01010931001, GSVIVG01001374001, GSVIVG01024349001, GSVIVG01022425001, GSVIVG01018014001, GSVIVG01032119001, GSVIVG01020708001, GSVIVG01012633001, GSVIVG01032460001, GSVIVG01038075001, GSVIVG01033791001, GSVIVG01003912001, GSVIVG01010303001, GSVIVG01035630001, GSVIVG01011541001,
GSVIVG01018671001, GSVIVG01004664001, GSVIVG01035859001, GSVIVG01000874001, GSVIVG01032424001, GSVIVG01028100001, GSVIVG01014745001, GSVIVG01014019001, GSVIVG01013787001, GSVIVG01021273001, GSVIVG01034760001, GSVIVG01013771001, GSVIVG01019584001, GSVIVG01002467001, GSVIVG01014468001, GSVIVG01037250001, GSVIVG01009886001, GSVIVG01008440001, GSVIVG01020969001, GSVIVG01005025001, GSVIVG01023885001, GSVIVG01024683001, GSVIVG01024353001, GSVIVG01013785001, GSVIVG01025809001,
GSVIVG01019430001, GSVIVG01024021001, GSVIVG01032512001, GSVIVG01033007001, GSVIVG01011936001, GSVIVG01005195001, GSVIVG01029626001, GSVIVG01008122001, GSVIVG01019446001, GSVIVG01016318001, GSVIVG01037129001, GSVIVG01021776001, GSVIVG01030145001, GSVIVG01018377001, GSVIVG01029087001, GSVIVG01033385001, GSVIVG01004468001, GSVIVG01023795001, GSVIVG01031244001, GSVIVG01032177001, GSVIVG01023578001, GSVIVG01018096001, GSVIVG01019020001, GSVIVG01036346001, GSVIVG01010687001,
GSVIVG01015481001, GSVIVG01012655001, GSVIVG01021983001, GSVIVG01034313001, GSVIVG01035834001, GSVIVG01019411001, GSVIVG01023236001, GSVIVG01038491001, GSVIVG01001582001, GSVIVG01014993001, GSVIVG01014617001, GSVIVG01036208001, GSVIVG01018449001, GSVIVG01033238001, GSVIVG01022020001, GSVIVG01015423001, GSVIVG01023792001, GSVIVG01009784001, GSVIVG01029613001, GSVIVG01017148001, GSVIVG01000637001, GSVIVG01028825001, GSVIVG01016862001, GSVIVG01025434001, GSVIVG01003308001,
GSVIVG01028673001, GSVIVG01012666001, GSVIVG01029786001, GSVIVG01007645001, GSVIVG01012518001, GSVIVG01014731001, GSVIVG01016894001, GSVIVG01025512001, GSVIVG01025907001, GSVIVG01023944001, GSVIVG01008332001, GSVIVG01028024001, GSVIVG01030681001, GSVIVG01018833001, GSVIVG01009677001, GSVIVG01029283001, GSVIVG01021609001, GSVIVG01001989001, GSVIVG01033291001, GSVIVG01021899001, GSVIVG01011785001, GSVIVG01024707001, GSVIVG01016306001, GSVIVG01019854001, GSVIVG01026942001,
GSVIVG01038529001, GSVIVG01028123001, GSVIVG01008975001, GSVIVG01025827001, GSVIVG01000585001, GSVIVG01024767001, GSVIVG01032500001, GSVIVG01031463001, GSVIVG01033654001, GSVIVG01010815001, GSVIVG01034985001, GSVIVG01032303001, GSVIVG01010469001, GSVIVG01037425001, GSVIVG01032843001, GSVIVG01032626001, GSVIVG01000784001, GSVIVG01018528001, GSVIVG01021157001, GSVIVG01028469001, GSVIVG01020419001, GSVIVG01010116001, GSVIVG01015108001, GSVIVG01011257001, GSVIVG01012479001,
GSVIVG01017336001, GSVIVG01034628001, GSVIVG01032171001, GSVIVG01012861001, GSVIVG01019912001, GSVIVG01021147001, GSVIVG01012386001, GSVIVG01035386001, GSVIVG01015384001, GSVIVG01026939001, GSVIVG01024321001, GSVIVG01029851001, GSVIVG01013237001, GSVIVG01030186001, GSVIVG01017913001, GSVIVG01017173001, GSVIVG01022115001, GSVIVG01032490001, GSVIVG01034199001, GSVIVG01020315001, GSVIVG01019819001, GSVIVG01019883001, GSVIVG01018593001, GSVIVG01013970001, GSVIVG01031276001,
GSVIVG01028708001, GSVIVG01024841001, GSVIVG01007985001, GSVIVG01013352001, GSVIVG01019333001, GSVIVG01002631001, GSVIVG01012145001, GSVIVG01000054001, GSVIVG01028752001, GSVIVG01015600001, GSVIVG01028133001, GSVIVG01027071001, GSVIVG01026457001, GSVIVG01037560001, GSVIVG01010758001, GSVIVG01017416001, GSVIVG01021434001, GSVIVG01013623001, GSVIVG01020603001, GSVIVG01023683001, GSVIVG01026409001, GSVIVG01006710001, GSVIVG01024956001, GSVIVG01035412001, GSVIVG01022306001,
GSVIVG01022918001, GSVIVG01009361001, GSVIVG01033233001, GSVIVG01038742001, GSVIVG01000269001, GSVIVG01011703001, GSVIVG01032134001, GSVIVG01020361001, GSVIVG01027022001, GSVIVG01033797001, GSVIVG01012827001, GSVIVG01013529001, GSVIVG01031775001, GSVIVG01019365001, GSVIVG01023061001, GSVIVG01022225001, GSVIVG01035030001, GSVIVG01022298001, GSVIVG01020930001, GSVIVG01035029001, GSVIVG01019834001, GSVIVG01008633001, GSVIVG01029852001, GSVIVG01022148001, GSVIVG01026538001,
GSVIVG01001750001, GSVIVG01012455001, GSVIVG01021618001, GSVIVG01035377001, GSVIVG01011163001, GSVIVG01002636001, GSVIVG01009472001, GSVIVG01023846001, GSVIVG01026366001, GSVIVG01029467001, GSVIVG01003175001, GSVIVG01026059001, GSVIVG01019884001, GSVIVG01024264001, GSVIVG01016920001, GSVIVG01018588001, GSVIVG01031524001, GSVIVG01028424001, GSVIVG01018447001, GSVIVG01026098001, GSVIVG01001081001, GSVIVG01014343001, GSVIVG01030227001, GSVIVG01034631001, GSVIVG01014461001,
GSVIVG01008294001, GSVIVG01019296001, GSVIVG01011032001, GSVIVG01015156001, GSVIVG01034957001, GSVIVG01018765001, GSVIVG01011193001, GSVIVG01010595001, GSVIVG01003831001, GSVIVG01022807001, GSVIVG01031667001, GSVIVG01027752001, GSVIVG01008491001, GSVIVG01032442001, GSVIVG01005250001, GSVIVG01033031001, GSVIVG01003871001, GSVIVG01010166001, GSVIVG01032723001, GSVIVG01016630001, GSVIVG01031722001, GSVIVG01038174001, GSVIVG01008439001, GSVIVG01034477001, GSVIVG01001603001,
GSVIVG01003612001, GSVIVG01007790001, GSVIVG01035396001, GSVIVG01009972001, GSVIVG01036629001, GSVIVG01012832001, GSVIVG01032785001, GSVIVG01025274001, GSVIVG01021129001, GSVIVG01019479001, GSVIVG01033866001, GSVIVG01035014001, GSVIVG01017036001, GSVIVG01020287001, GSVIVG01026897001, GSVIVG01022181001, GSVIVG01028374001, GSVIVG01017713001, GSVIVG01036017001, GSVIVG01028326001, GSVIVG01031651001, GSVIVG01004034001, GSVIVG01035573001, GSVIVG01029251001, GSVIVG01008796001,
GSVIVG01024043001, GSVIVG01015295001, GSVIVG01012244001, GSVIVG01037511001, GSVIVG01023798001, GSVIVG01000736001, GSVIVG01019362001, GSVIVG01002584001, GSVIVG01019599001, GSVIVG01033005001, GSVIVG01023609001, GSVIVG01032849001, GSVIVG01020705001, GSVIVG01020118001, GSVIVG01012659001, GSVIVG01024178001, GSVIVG01010347001, GSVIVG01023677001, GSVIVG01009895001, GSVIVG01031115001, GSVIVG01023941001, GSVIVG01008361001, GSVIVG01008883001, GSVIVG01029959001, GSVIVG01027121001,
GSVIVG01033969001, GSVIVG01005091001, GSVIVG01027155001, GSVIVG01008799001, GSVIVG01036091001, GSVIVG01014402001, GSVIVG01034414001, GSVIVG01000338001, GSVIVG01019388001, GSVIVG01015244001, GSVIVG01007738001, GSVIVG01019073001, GSVIVG01033689001, GSVIVG01008862001, GSVIVG01031532001, GSVIVG01038718001, GSVIVG01032925001, GSVIVG01019719001, GSVIVG01012418001, GSVIVG01018347001, GSVIVG01035890001, GSVIVG01030726001, GSVIVG01029107001, GSVIVG01021663001, GSVIVG01031399001,
GSVIVG01028072001, GSVIVG01030928001, GSVIVG01007980001, GSVIVG01026445001, GSVIVG01032480001, GSVIVG01005206001, GSVIVG01006768001, GSVIVG01001005001, GSVIVG01030836001, GSVIVG01035842001, GSVIVG01015396001, GSVIVG01025069001, GSVIVG01016348001, GSVIVG01027587001, GSVIVG01026439001, GSVIVG01013462001, GSVIVG01003136001, GSVIVG01013155001, GSVIVG01016056001, GSVIVG01032043001, GSVIVG01002271001, GSVIVG01018050001, GSVIVG01004310001, GSVIVG01003708001, GSVIVG01000945001,
GSVIVG01030078001, GSVIVG01012994001, GSVIVG01011636001, GSVIVG01019030001, GSVIVG01005667001, GSVIVG01003651001, GSVIVG01019748001, GSVIVG01009844001, GSVIVG01025470001, GSVIVG01017151001, GSVIVG01013705001, GSVIVG01006320001, GSVIVG01032952001, GSVIVG01011255001, GSVIVG01033401001, GSVIVG01037669001, GSVIVG01000525001, GSVIVG01021111001, GSVIVG01018958001, GSVIVG01012993001, GSVIVG01018169001, GSVIVG01004261001, GSVIVG01032452001, GSVIVG01030479001, GSVIVG01035204001,
GSVIVG01035106001, GSVIVG01025835001, GSVIVG01004791001, GSVIVG01031515001, GSVIVG01010278001, GSVIVG01033986001, GSVIVG01018929001, GSVIVG01033658001, GSVIVG01033086001, GSVIVG01025950001, GSVIVG01014789001, GSVIVG01035661001, GSVIVG01010187001, GSVIVG01025519001, GSVIVG01037211001, GSVIVG01026508001, GSVIVG01023975001, GSVIVG01033102001, GSVIVG01002265001, GSVIVG01033371001, GSVIVG01026567001, GSVIVG01020679001, GSVIVG01006728001, GSVIVG01028227001, GSVIVG01024859001,
GSVIVG01029603001, GSVIVG01031221001, GSVIVG01020841001, GSVIVG01038202001, GSVIVG01019530001, GSVIVG01019759001, GSVIVG01002385001, GSVIVG01021224001, GSVIVG01000583001, GSVIVG01022187001, GSVIVG01036484001, GSVIVG01020284001, GSVIVG01017965001, GSVIVG01029355001, GSVIVG01026446001, GSVIVG01024748001, GSVIVG01008619001, GSVIVG01025055001, GSVIVG01035640001, GSVIVG01022872001, GSVIVG01027050001, GSVIVG01027664001, GSVIVG01015512001, GSVIVG01004904001, GSVIVG01030648001,
GSVIVG01012047001, GSVIVG01019361001, GSVIVG01017775001, GSVIVG01000163001, GSVIVG01035464001, GSVIVG01037817001, GSVIVG01008594001, GSVIVG01030202001, GSVIVG01018728001, GSVIVG01036585001, GSVIVG01026037001, GSVIVG01029555001, GSVIVG01013738001, GSVIVG01017074001, GSVIVG01036348001, GSVIVG01024661001, GSVIVG01013300001, GSVIVG01023605001, GSVIVG01025238001, GSVIVG01029462001, GSVIVG01000957001, GSVIVG01008399001, GSVIVG01016863001, GSVIVG01030265001, GSVIVG01022749001,
GSVIVG01033419001, GSVIVG01033395001, GSVIVG01016914001, GSVIVG01024961001, GSVIVG01011313001, GSVIVG01009016001, GSVIVG01025223001, GSVIVG01038723001, GSVIVG01019650001, GSVIVG01008641001, GSVIVG01014601001, GSVIVG01033639001, GSVIVG01008255001, GSVIVG01014607001, GSVIVG01010088001, GSVIVG01032570001, GSVIVG01023638001, GSVIVG01024626001, GSVIVG01019432001, GSVIVG01037531001, GSVIVG01038474001, GSVIVG01022284001, GSVIVG01018031001, GSVIVG01001745001, GSVIVG01011882001,
GSVIVG01000361001, GSVIVG01008076001, GSVIVG01017693001, GSVIVG01034989001, GSVIVG01018928001, GSVIVG01011746001, GSVIVG01014811001, GSVIVG01034988001, GSVIVG01013391001, GSVIVG01014523001, GSVIVG01015817001, GSVIVG01022728001, GSVIVG01033214001, GSVIVG01010228001, GSVIVG01013265001, GSVIVG01025242001, GSVIVG01037385001, GSVIVG01024168001, GSVIVG01004942001, GSVIVG01032083001, GSVIVG01012572001, GSVIVG01032210001, GSVIVG01000958001, GSVIVG01009642001, GSVIVG01008673001,
GSVIVG01019827001, GSVIVG01030953001, GSVIVG01024341001, GSVIVG01020189001, GSVIVG01035388001, GSVIVG01024062001, GSVIVG01025725001, GSVIVG01032090001, GSVIVG01006780001, GSVIVG01017373001, GSVIVG01018767001, GSVIVG01037485001, GSVIVG01034101001, GSVIVG01012864001, GSVIVG01035034001, GSVIVG01028392001, GSVIVG01029894001, GSVIVG01030015001, GSVIVG01031549001, GSVIVG01025807001, GSVIVG01027957001, GSVIVG01011251001, GSVIVG01021944001, GSVIVG01010415001, GSVIVG01018940001,
GSVIVG01008317001, GSVIVG01024938001, GSVIVG01012219001, GSVIVG01016411001, GSVIVG01000978001, GSVIVG01030284001, GSVIVG01014471001, GSVIVG01017385001, GSVIVG01012454001, GSVIVG01001263001, GSVIVG01014982001, GSVIVG01023283001, GSVIVG01015377001, GSVIVG01001698001, GSVIVG01030099001, GSVIVG01022201001, GSVIVG01029455001, GSVIVG01031817001, GSVIVG01018702001, GSVIVG01023325001, GSVIVG01022003001, GSVIVG01035544001, GSVIVG01017972001, GSVIVG01024527001, GSVIVG01014739001,
GSVIVG01019858001, GSVIVG01038586001, GSVIVG01016176001, GSVIVG01016870001, GSVIVG01031684001, GSVIVG01007425001, GSVIVG01020286001, GSVIVG01013825001, GSVIVG01015238001, GSVIVG01018028001, GSVIVG01028992001, GSVIVG01005045001, GSVIVG01011755001, GSVIVG01037363001, GSVIVG01010330001, GSVIVG01025423001, GSVIVG01030294001, GSVIVG01032726001, GSVIVG01032722001, GSVIVG01023651001, GSVIVG01016507001, GSVIVG01035804001, GSVIVG01012987001, GSVIVG01033452001, GSVIVG01033017001,
GSVIVG01037061001, GSVIVG01022264001, GSVIVG01025623001, GSVIVG01010710001, GSVIVG01037925001, GSVIVG01019490001, GSVIVG01006889001, GSVIVG01008333001, GSVIVG01030492001, GSVIVG01030067001, GSVIVG01023877001, GSVIVG01008066001, GSVIVG01022689001, GSVIVG01031037001

Regulon: GSVIVG01021303001 targets
